A KEGG organism pathway
Organism: Nordella sp. HKS 07 (Prokaryotes > Bacteria > Alphaproteobacteria > Nordella)
Derived from the reference map by orthology, which does not show that the pathway is active here.

Genes:
* G5V57_31815: dihydrofolate reductase [K00287; EC 1.5.1.3]
* bmt (G5V57_22370): betaine--homocysteine S-methyltransferase [K00548; EC 2.1.1.13]
* G5V57_22705: methyltetrahydrofolate cobalamin methyltransferase [K00548; EC 2.1.1.13]
* G5V57_31830: thymidylate synthase [K00560; EC 2.1.1.45]
* G5V57_26045: serine hydroxymethyltransferase [K00600; EC 2.1.2.1]
* G5V57_29085: aminotransferase class I/II-fold pyridoxal phosphate-dependent enzyme [K00600; EC 2.1.2.1]
* G5V57_03430: 5-formyltetrahydrofolate cyclo-ligase [K01934; EC 6.3.3.2]
* G5V57_15020: 5-formyltetrahydrofolate cyclo-ligase [K01934; EC 6.3.3.2]

This pathway is Folate transport and metabolism - Nordella sp. HKS 07.
KEGG pathway noh04981
Class: Organismal Systems > Digestive system
